EMBL GEMs Arthrobacter nitrophenolicus SJCon: Methionine Metabolism
Organism: Arthrobacter nitrophenolicus SJCon
13 reactions and 11 genes.
The model file names no subsystems; reactions are grouped by the subsystem or pathway that their identifiers have in BiGG, VMH, KEGG or MetaCyc, so a group may be only a fragment of its pathway.

1. Homoserine O trans acetylase, EC 2.3.1.31
   Acetyl-CoA + L-Homoserine <-> CoA + O Acetyl L homoserine  (cytosol)
   Genes: WP_009359380.1

2. Metb1, EC 2.5.1.48
   L-Cysteine + O Acetyl L homoserine -> Acetate + L-Cystathionine + H+  (cytosol)

3. Cystathionine b-lyase, EC 4.4.1.8
   L-Cystathionine + H2O -> L-Homocysteine + Ammonium + Pyruvate  (cytosol)
   Genes: WP_009359381.1

4. Adenosylhomocysteinase, EC 3.3.1.1
   S-Adenosyl-L-homocysteine + H2O <-> Adenosine + L-Homocysteine  (cytosol)
   Genes: WP_083874970.1

5. Homocysteine S-methyltransferase, EC 2.1.1.10
   S-Adenosyl-L-methionine + L-Homocysteine -> S-Adenosyl-L-homocysteine + H+ + L-Methionine  (cytosol)
   Genes: WP_009357693.1

6. Cytosine 5 methyltransferase, EC 2.1.1.37
   S-Adenosyl-L-methionine + Cytosine <-> S-Adenosyl-L-homocysteine + H+ + 5-Methylcytosine  (cytosol)

7. Methionine adenosyltransferase, EC 2.5.1.6
   ATP + H2O + L-Methionine -> S-Adenosyl-L-methionine + Phosphate + Diphosphate  (cytosol)

8. Methionine oxidation (spontaneous)
   Hydrogen peroxide + L-Methionine -> H2O + L-Methionine Sulfoxide  (cytosol)
   Genes: none (spontaneous)

9. L-methionine-S-oxide reductase, EC 1.8.4.14
   L-Methionine Sulfoxide + Reduced thioredoxin -> H2O + L-Methionine + Oxidized thioredoxin  (cytosol)
   Genes: WP_009372909.1 or (WP_009357103.1 and WP_009372909.1) or (WP_009357161.1 and WP_009372909.1) or (WP_009358930.1 and WP_009372909.1) or (WP_009372909.1 and WP_009372973.1)

10. Methionine oxidation 2 (spontaneous)
   Hydrogen peroxide + L-Methionine -> H2O + L-methionine-R-sulfoxide  (cytosol)
   Genes: none (spontaneous)

11. L-methionine-R-sulfoxide reductase, EC 1.8.4.14
   L-methionine-R-sulfoxide + Reduced thioredoxin -> H2O + L-Methionine + Oxidized thioredoxin  (cytosol)
   Genes: WP_009357982.1

12. Homocysteine Methyltransferase, EC 2.1.1.10
   L-Homocysteine + S-Methyl-L-methionine -> H+ + 2 L-Methionine  (cytosol)

13. Methionine synthase, EC 2.1.1.13
   5-Methyltetrahydrofolate + L-Homocysteine -> H+ + L-Methionine + 5,6,7,8-Tetrahydrofolate  (cytosol)
   Genes: WP_009356773.1